One subsystem of AGORA2 Brevibacillus brevis FJAT 0809 GLX, a genome-scale metabolic model of Brevibacillus brevis FJAT 0809 GLX, version 2.01: 5 reactions and 7 genes.

reaction | equation | compartment | EC | gene rule | PMID
Diphosphomevalonate Decarboxylase, Cytosol | (R)-5-Diphosphomevalonate + ATP => ADP + CO2 + Isopentenyl diphosphate + phosphate | cytosol | - | WP_012685534.1 | -
Isopentenyl-Diphosphate D-Isomerase | Isopentenyl diphosphate <=> Dimethylallyl diphosphate | cytosol | 5.3.3.2 | WP_016739079.1 or MYS_RS0107660 | -
(2E,6E)-farnesyl-diphosphate diphosphate-lyase(alpha-farnesene-forming) | Farnesyl diphosphate <=> alpha-Farnesene + Diphosphate | cytosol | - | WP_016740024.1 or MYS_RS0107805 | -
Hydroxymethylglutaryl CoA synthase | CoA + H+ + Hydroxymethylglutaryl-CoA <=> Acetoacetyl-CoA + Acetyl-CoA + H2O | cytosol | 2.3.3.10 | MYS_RS0121545 | -
Mevalonate Kinase (ATP) Cytosol | ATP + (R)-mevalonate => (R)-5-phosphonatomevalonate(3-) + ADP + H+ | cytosol | - | MYS_RS0120310 | -

Genes: WP_012685534.1, WP_016740024.1, MYS_RS0107805, MYS_RS0121545, WP_016739079.1, MYS_RS0107660, MYS_RS0120310

Subsystem: Squalene and cholesterol synthesis